L-kynurenine degradation in Micromonospora chersina

Class: Amino-acid degradation. Proteins placed by automatic annotation (unreviewed entries).

Sub-pathway: L-alanine and anthranilate from L-kynurenine
Step 1 of 1: kynureninase (EC 3.7.1.3). Genes: kynU (GA0070603_5259, A0A1C6VU01)
  3-hydroxy-L-kynurenine + H2O = 3-hydroxyanthranilate + L-alanine + H(+) [RHEA:25143]
  L-kynurenine + H2O = anthranilate + L-alanine + H(+) [RHEA:16813]
